Organism: Arenicella xantha. Proteins placed by automatic annotation (unreviewed entries).

Sub-pathway: D-glyceraldehyde 3-phosphate and glycerone phosphate from D-glucose
Step 2 of 4: glucose-6-phosphate isomerase (EC 5.3.1.9). Genes: pgi (DFR28_101535, A0A395JNA9)
  alpha-D-glucose 6-phosphate = beta-D-fructose 6-phosphate [RHEA:11816]
Step 3 of 4: diphosphate--fructose-6-phosphate 1-phosphotransferase (EC 2.7.1.90). Genes: pfp (DFR28_10414, A0A395JJW2)
  beta-D-fructose 6-phosphate + diphosphate = beta-D-fructose 1,6-bisphosphate + phosphate + H(+) [RHEA:13613]
Step 4 of 4: fructose-bisphosphate aldolase (EC 4.1.2.13). Genes: DFR28_101558 (A0A395JPA1)
  beta-D-fructose 1,6-bisphosphate = D-glyceraldehyde 3-phosphate + dihydroxyacetone phosphate [RHEA:14729]

Sub-pathway: D-glyceraldehyde 3-phosphate from glycerone phosphate
Step 1 of 1: triose-phosphate isomerase (EC 5.3.1.1). Genes: tpiA (DFR28_102891, A0A395JL77)
  D-glyceraldehyde 3-phosphate = dihydroxyacetone phosphate [RHEA:18585]

Sub-pathway: pyruvate from D-glyceraldehyde 3-phosphate
Step 2 of 5: phosphoglycerate kinase (EC 2.7.2.3). Genes: pgk (DFR28_101649, A0A395JPJ0)
  (2R)-3-phosphoglycerate + ATP = (2R)-3-phospho-glyceroyl phosphate + ADP [RHEA:14801]
Step 3 of 5: phosphoglycerate mutase (2,3-diphosphoglycerate-dependent) (EC 5.4.2.11); phosphoglycerate mutase (2,3-diphosphoglycerate-independent) (EC 5.4.2.12). Genes: DFR28_105247 (A0A395JJG3)
  (2R)-2-phosphoglycerate = (2R)-3-phosphoglycerate [RHEA:15901]
Step 4 of 5: phosphopyruvate hydratase (EC 4.2.1.11). Genes: eno (DFR28_102348, A0A395JJS1)
  (2R)-2-phosphoglycerate = phosphoenolpyruvate + H2O [RHEA:10164]
Step 5 of 5: pyruvate kinase (EC 2.7.1.40). Genes: DFR28_104169 (A0A395JJK9)
  pyruvate + ATP = phosphoenolpyruvate + ADP + H(+) [RHEA:18157]

Pathway: glycolysis (carbohydrate degradation) in Arenicella xantha.
